Oxidative phosphorylation in Henriciella mobilis

Class: Energy metabolism. Proteins placed by automatic annotation (unreviewed entries).

Member: cytochrome-c oxidase (EC 7.1.1.9). Genes: ccoN (D1223_15525, A0A399R4B2), ctaD (D1223_11320, A0A399RBI7)
  4 Fe(II)-[cytochrome c] + O2 + 8 H(+)(in) = 4 Fe(III)-[cytochrome c] + 2 H2O + 4 H(+)(out) [RHEA:11436]
Other members. Genes: ccoP (D1223_15510, A0A399R6K0)
